Organism: Mimulus guttatus
Source: PlantRegMap (part 2 of 2)
Method: promoter scan with the factor's binding motif, no further support

Genes with the motif in their promoter, continued:
Migut.H01627, Migut.H01631, Migut.H01650, Migut.H01654, Migut.H01658, Migut.H01668, Migut.H01669, Migut.H01676, Migut.H01697, Migut.H01709, Migut.H01713, Migut.H01718, Migut.H01748, Migut.H01756, Migut.H01763, Migut.H01764, Migut.H01771, Migut.H01774, Migut.H01777, Migut.H01778, Migut.H01789, Migut.H01798, Migut.H01861, Migut.H01867, Migut.H01891,
Migut.H01914, Migut.H01916, Migut.H01918, Migut.H01920, Migut.H01921, Migut.H01926, Migut.H01930, Migut.H01935, Migut.H01945, Migut.H01951, Migut.H01955, Migut.H01964, Migut.H01969, Migut.H01971, Migut.H01974, Migut.H02000, Migut.H02001, Migut.H02009, Migut.H02010, Migut.H02012, Migut.H02014, Migut.H02029, Migut.H02048, Migut.H02068, Migut.H02070,
Migut.H02071, Migut.H02077, Migut.H02081, Migut.H02106, Migut.H02109, Migut.H02117, Migut.H02134, Migut.H02141, Migut.H02157, Migut.H02158, Migut.H02187, Migut.H02194, Migut.H02196, Migut.H02199, Migut.H02202, Migut.H02203, Migut.H02212, Migut.H02214, Migut.H02222, Migut.H02234, Migut.H02259, Migut.H02279, Migut.H02283, Migut.H02298, Migut.H02301,
Migut.H02302, Migut.H02307, Migut.H02318, Migut.H02328, Migut.H02336, Migut.H02339, Migut.H02341, Migut.H02370, Migut.H02374, Migut.H02381, Migut.H02394, Migut.H02397, Migut.H02413, Migut.H02421, Migut.H02428, Migut.H02470, Migut.H02481, Migut.H02496, Migut.H02499, Migut.H02524, Migut.H02527, Migut.H02528, Migut.H02530, Migut.H02540, Migut.H02544,
Migut.H02556, Migut.I00002, Migut.I00011, Migut.I00020, Migut.I00050, Migut.I00052, Migut.I00059, Migut.I00064, Migut.I00065, Migut.I00071, Migut.I00079, Migut.I00117, Migut.I00122, Migut.I00128, Migut.I00134, Migut.I00150, Migut.I00161, Migut.I00167, Migut.I00194, Migut.I00201, Migut.I00211, Migut.I00212, Migut.I00216, Migut.I00235, Migut.I00237,
Migut.I00239, Migut.I00246, Migut.I00248, Migut.I00260, Migut.I00286, Migut.I00291, Migut.I00335, Migut.I00336, Migut.I00359, Migut.I00378, Migut.I00412, Migut.I00420, Migut.I00434, Migut.I00452, Migut.I00454, Migut.I00459, Migut.I00475, Migut.I00480, Migut.I00513, Migut.I00520, Migut.I00525, Migut.I00528, Migut.I00529, Migut.I00530, Migut.I00531,
Migut.I00534, Migut.I00549, Migut.I00553, Migut.I00569, Migut.I00583, Migut.I00591, Migut.I00592, Migut.I00597, Migut.I00606, Migut.I00608, Migut.I00628, Migut.I00662, Migut.I00704, Migut.I00708, Migut.I00711, Migut.I00715, Migut.I00718, Migut.I00745, Migut.I00750, Migut.I00763, Migut.I00764, Migut.I00765, Migut.I00772, Migut.I00780, Migut.I00786,
Migut.I00788, Migut.I00799, Migut.I00817, Migut.I00871, Migut.I00876, Migut.I00880, Migut.I00906, Migut.I00911, Migut.I00912, Migut.I00921, Migut.I00943, Migut.I00961, Migut.I01026, Migut.I01037, Migut.I01050, Migut.I01052, Migut.I01063, Migut.I01073, Migut.I01091, Migut.I01099, Migut.I01113, Migut.I01147, Migut.I01165, Migut.I01172, Migut.I01176,
Migut.I01178, Migut.I01182, Migut.I01185, Migut.I01201, Migut.I01208, Migut.I01215, Migut.J00026, Migut.J00028, Migut.J00045, Migut.J00049, Migut.J00062, Migut.J00073, Migut.J00091, Migut.J00118, Migut.J00121, Migut.J00130, Migut.J00132, Migut.J00135, Migut.J00142, Migut.J00169, Migut.J00178, Migut.J00179, Migut.J00180, Migut.J00212, Migut.J00217,
Migut.J00233, Migut.J00236, Migut.J00266, Migut.J00268, Migut.J00293, Migut.J00295, Migut.J00299, Migut.J00346, Migut.J00358, Migut.J00364, Migut.J00379, Migut.J00381, Migut.J00385, Migut.J00388, Migut.J00398, Migut.J00404, Migut.J00411, Migut.J00418, Migut.J00422, Migut.J00439, Migut.J00447, Migut.J00455, Migut.J00473, Migut.J00476, Migut.J00479,
Migut.J00485, Migut.J00492, Migut.J00502, Migut.J00528, Migut.J00540, Migut.J00546, Migut.J00576, Migut.J00588, Migut.J00604, Migut.J00606, Migut.J00612, Migut.J00647, Migut.J00648, Migut.J00688, Migut.J00692, Migut.J00702, Migut.J00716, Migut.J00718, Migut.J00735, Migut.J00752, Migut.J00760, Migut.J00789, Migut.J00793, Migut.J00815, Migut.J00824,
Migut.J00839, Migut.J00845, Migut.J00846, Migut.J00848, Migut.J00859, Migut.J00862, Migut.J00879, Migut.J00881, Migut.J00884, Migut.J00887, Migut.J00896, Migut.J00898, Migut.J00909, Migut.J00925, Migut.J00926, Migut.J00934, Migut.J00949, Migut.J00961, Migut.J00986, Migut.J00989, Migut.J00997, Migut.J00999, Migut.J01003, Migut.J01013, Migut.J01021,
Migut.J01025, Migut.J01026, Migut.J01038, Migut.J01065, Migut.J01072, Migut.J01091, Migut.J01127, Migut.J01128, Migut.J01136, Migut.J01162, Migut.J01163, Migut.J01175, Migut.J01179, Migut.J01188, Migut.J01205, Migut.J01210, Migut.J01216, Migut.J01220, Migut.J01246, Migut.J01247, Migut.J01252, Migut.J01253, Migut.J01254, Migut.J01271, Migut.J01273,
Migut.J01275, Migut.J01281, Migut.J01298, Migut.J01305, Migut.J01313, Migut.J01321, Migut.J01326, Migut.J01347, Migut.J01356, Migut.J01365, Migut.J01375, Migut.J01377, Migut.J01379, Migut.J01380, Migut.J01384, Migut.J01391, Migut.J01412, Migut.J01432, Migut.J01459, Migut.J01461, Migut.J01468, Migut.J01470, Migut.J01473, Migut.J01488, Migut.J01493,
Migut.J01495, Migut.J01508, Migut.J01512, Migut.J01515, Migut.J01522, Migut.J01523, Migut.J01550, Migut.J01554, Migut.J01556, Migut.J01565, Migut.J01587, Migut.J01613, Migut.J01633, Migut.J01663, Migut.J01676, Migut.J01697, Migut.J01703, Migut.J01704, Migut.J01708, Migut.J01714, Migut.J01734, Migut.J01743, Migut.J01750, Migut.J01751, Migut.J01752,
Migut.J01753, Migut.J01760, Migut.J01766, Migut.J01777, Migut.J01785, Migut.J01794, Migut.J01802, Migut.J01808, Migut.J01811, Migut.J01812, Migut.J01839, Migut.J01845, Migut.J01852, Migut.K00047, Migut.K00048, Migut.K00068, Migut.K00070, Migut.K00082, Migut.K00096, Migut.K00097, Migut.K00098, Migut.K00103, Migut.K00169, Migut.K00188, Migut.K00195,
Migut.K00197, Migut.K00205, Migut.K00209, Migut.K00212, Migut.K00220, Migut.K00221, Migut.K00222, Migut.K00225, Migut.K00237, Migut.K00238, Migut.K00243, Migut.K00245, Migut.K00246, Migut.K00253, Migut.K00265, Migut.K00268, Migut.K00275, Migut.K00295, Migut.K00296, Migut.K00306, Migut.K00309, Migut.K00319, Migut.K00330, Migut.K00332, Migut.K00338,
Migut.K00342, Migut.K00353, Migut.K00356, Migut.K00387, Migut.K00397, Migut.K00406, Migut.K00419, Migut.K00435, Migut.K00438, Migut.K00443, Migut.K00450, Migut.K00453, Migut.K00458, Migut.K00474, Migut.K00496, Migut.K00510, Migut.K00524, Migut.K00570, Migut.K00573, Migut.K00574, Migut.K00578, Migut.K00584, Migut.K00602, Migut.K00614, Migut.K00662,
Migut.K00667, Migut.K00685, Migut.K00689, Migut.K00728, Migut.K00747, Migut.K00754, Migut.K00755, Migut.K00760, Migut.K00767, Migut.K00779, Migut.K00796, Migut.K00806, Migut.K00809, Migut.K00814, Migut.K00833, Migut.K00837, Migut.K00844, Migut.K00860, Migut.K00862, Migut.K00868, Migut.K00871, Migut.K00879, Migut.K00889, Migut.K00897, Migut.K00900,
Migut.K00901, Migut.K00904, Migut.K00909, Migut.K00911, Migut.K00920, Migut.K00928, Migut.K00940, Migut.K00948, Migut.K00963, Migut.K00970, Migut.K00993, Migut.K00996, Migut.K00998, Migut.K01000, Migut.K01005, Migut.K01028, Migut.K01037, Migut.K01040, Migut.K01041, Migut.K01078, Migut.K01084, Migut.K01095, Migut.K01101, Migut.K01108, Migut.K01109,
Migut.K01111, Migut.K01126, Migut.K01147, Migut.K01148, Migut.K01150, Migut.K01152, Migut.K01153, Migut.K01157, Migut.K01179, Migut.K01183, Migut.K01192, Migut.K01218, Migut.K01222, Migut.K01232, Migut.K01237, Migut.K01255, Migut.K01259, Migut.K01290, Migut.K01329, Migut.K01344, Migut.K01360, Migut.K01372, Migut.K01374, Migut.K01385, Migut.K01414,
Migut.K01443, Migut.K01444, Migut.K01466, Migut.K01471, Migut.K01474, Migut.K01483, Migut.K01489, Migut.K01491, Migut.K01509, Migut.K01514, Migut.L00019, Migut.L00038, Migut.L00053, Migut.L00057, Migut.L00061, Migut.L00065, Migut.L00069, Migut.L00074, Migut.L00075, Migut.L00078, Migut.L00080, Migut.L00086, Migut.L00087, Migut.L00106, Migut.L00109,
Migut.L00112, Migut.L00132, Migut.L00166, Migut.L00168, Migut.L00176, Migut.L00180, Migut.L00194, Migut.L00208, Migut.L00219, Migut.L00223, Migut.L00232, Migut.L00260, Migut.L00267, Migut.L00275, Migut.L00282, Migut.L00294, Migut.L00295, Migut.L00319, Migut.L00353, Migut.L00390, Migut.L00392, Migut.L00413, Migut.L00415, Migut.L00420, Migut.L00462,
Migut.L00465, Migut.L00477, Migut.L00506, Migut.L00514, Migut.L00529, Migut.L00550, Migut.L00562, Migut.L00576, Migut.L00580, Migut.L00582, Migut.L00593, Migut.L00594, Migut.L00595, Migut.L00606, Migut.L00607, Migut.L00609, Migut.L00640, Migut.L00641, Migut.L00644, Migut.L00669, Migut.L00672, Migut.L00673, Migut.L00679, Migut.L00682, Migut.L00704,
Migut.L00729, Migut.L00742, Migut.L00745, Migut.L00746, Migut.L00762, Migut.L00785, Migut.L00818, Migut.L00828, Migut.L00843, Migut.L00846, Migut.L00850, Migut.L00857, Migut.L00865, Migut.L00871, Migut.L00875, Migut.L00891, Migut.L00900, Migut.L00922, Migut.L00924, Migut.L00933, Migut.L00947, Migut.L00974, Migut.L01014, Migut.L01016, Migut.L01020,
Migut.L01059, Migut.L01101, Migut.L01118, Migut.L01125, Migut.L01126, Migut.L01141, Migut.L01165, Migut.L01174, Migut.L01179, Migut.L01185, Migut.L01203, Migut.L01234, Migut.L01244, Migut.L01257, Migut.L01294, Migut.L01323, Migut.L01334, Migut.L01353, Migut.L01365, Migut.L01386, Migut.L01389, Migut.L01391, Migut.L01397, Migut.L01404, Migut.L01417,
Migut.L01423, Migut.L01441, Migut.L01444, Migut.L01463, Migut.L01469, Migut.L01473, Migut.L01488, Migut.L01506, Migut.L01509, Migut.L01510, Migut.L01520, Migut.L01525, Migut.L01540, Migut.L01550, Migut.L01560, Migut.L01576, Migut.L01580, Migut.L01591, Migut.L01619, Migut.L01626, Migut.L01632, Migut.L01635, Migut.L01663, Migut.L01667, Migut.L01675,
Migut.L01678, Migut.L01709, Migut.L01726, Migut.L01732, Migut.L01754, Migut.L01774, Migut.L01785, Migut.L01831, Migut.L01848, Migut.L01908, Migut.L01917, Migut.L01924, Migut.L01970, Migut.L01984, Migut.L01994, Migut.L02025, Migut.L02041, Migut.L02044, Migut.L02053, Migut.M00005, Migut.M00008, Migut.M00030, Migut.M00054, Migut.M00060, Migut.M00068,
Migut.M00074, Migut.M00081, Migut.M00083, Migut.M00087, Migut.M00092, Migut.M00123, Migut.M00137, Migut.M00140, Migut.M00143, Migut.M00152, Migut.M00181, Migut.M00182, Migut.M00185, Migut.M00197, Migut.M00199, Migut.M00217, Migut.M00221, Migut.M00231, Migut.M00232, Migut.M00238, Migut.M00245, Migut.M00250, Migut.M00257, Migut.M00287, Migut.M00291,
Migut.M00305, Migut.M00310, Migut.M00327, Migut.M00329, Migut.M00334, Migut.M00338, Migut.M00344, Migut.M00347, Migut.M00348, Migut.M00362, Migut.M00370, Migut.M00380, Migut.M00394, Migut.M00417, Migut.M00425, Migut.M00427, Migut.M00428, Migut.M00429, Migut.M00449, Migut.M00457, Migut.M00463, Migut.M00464, Migut.M00484, Migut.M00485, Migut.M00495,
Migut.M00507, Migut.M00508, Migut.M00512, Migut.M00514, Migut.M00525, Migut.M00532, Migut.M00539, Migut.M00544, Migut.M00551, Migut.M00557, Migut.M00577, Migut.M00601, Migut.M00609, Migut.M00610, Migut.M00613, Migut.M00626, Migut.M00629, Migut.M00634, Migut.M00648, Migut.M00651, Migut.M00655, Migut.M00679, Migut.M00681, Migut.M00684, Migut.M00690,
Migut.M00697, Migut.M00699, Migut.M00707, Migut.M00714, Migut.M00717, Migut.M00743, Migut.M00765, Migut.M00780, Migut.M00799, Migut.M00817, Migut.M00820, Migut.M00829, Migut.M00832, Migut.M00844, Migut.M00848, Migut.M00851, Migut.M00853, Migut.M00867, Migut.M00870, Migut.M00874, Migut.M00878, Migut.M00891, Migut.M00925, Migut.M00938, Migut.M00961,
Migut.M00973, Migut.M00975, Migut.M00982, Migut.M01002, Migut.M01015, Migut.M01021, Migut.M01025, Migut.M01028, Migut.M01030, Migut.M01055, Migut.M01056, Migut.M01058, Migut.M01072, Migut.M01096, Migut.M01098, Migut.M01106, Migut.M01109, Migut.M01112, Migut.M01123, Migut.M01126, Migut.M01134, Migut.M01138, Migut.M01141, Migut.M01162, Migut.M01164,
Migut.M01171, Migut.M01174, Migut.M01175, Migut.M01183, Migut.M01191, Migut.M01196, Migut.M01197, Migut.M01200, Migut.M01211, Migut.M01228, Migut.M01240, Migut.M01267, Migut.M01293, Migut.M01297, Migut.M01304, Migut.M01306, Migut.M01321, Migut.M01334, Migut.M01341, Migut.M01342, Migut.M01359, Migut.M01378, Migut.M01387, Migut.M01390, Migut.M01393,
Migut.M01404, Migut.M01407, Migut.M01420, Migut.M01422, Migut.M01439, Migut.M01443, Migut.M01453, Migut.M01455, Migut.M01457, Migut.M01467, Migut.M01476, Migut.M01482, Migut.M01513, Migut.M01521, Migut.M01527, Migut.M01528, Migut.M01540, Migut.M01591, Migut.M01597, Migut.M01614, Migut.M01633, Migut.M01635, Migut.M01646, Migut.M01652, Migut.M01662,
Migut.M01680, Migut.M01683, Migut.M01684, Migut.M01687, Migut.M01688, Migut.M01689, Migut.M01701, Migut.M01710, Migut.M01720, Migut.M01721, Migut.M01755, Migut.M01756, Migut.M01757, Migut.M01769, Migut.M01775, Migut.M01777, Migut.M01779, Migut.M01787, Migut.M01798, Migut.M01804, Migut.M01805, Migut.M01806, Migut.M01818, Migut.M01829, Migut.M01869,
Migut.M01900, Migut.M01903, Migut.M01906, Migut.M01909, Migut.M01912, Migut.M01932, Migut.M01948, Migut.M01987, Migut.M01993, Migut.M02008, Migut.M02028, Migut.N00002, Migut.N00010, Migut.N00011, Migut.N00037, Migut.N00039, Migut.N00045, Migut.N00056, Migut.N00062, Migut.N00072, Migut.N00089, Migut.N00103, Migut.N00108, Migut.N00119, Migut.N00126,
Migut.N00135, Migut.N00139, Migut.N00148, Migut.N00170, Migut.N00171, Migut.N00186, Migut.N00187, Migut.N00193, Migut.N00207, Migut.N00213, Migut.N00229, Migut.N00230, Migut.N00240, Migut.N00246, Migut.N00263, Migut.N00284, Migut.N00285, Migut.N00303, Migut.N00317, Migut.N00322, Migut.N00350, Migut.N00362, Migut.N00377, Migut.N00422, Migut.N00424,
Migut.N00428, Migut.N00459, Migut.N00462, Migut.N00463, Migut.N00466, Migut.N00491, Migut.N00507, Migut.N00515, Migut.N00531, Migut.N00551, Migut.N00557, Migut.N00566, Migut.N00584, Migut.N00591, Migut.N00593, Migut.N00598, Migut.N00603, Migut.N00604, Migut.N00609, Migut.N00628, Migut.N00630, Migut.N00632, Migut.N00634, Migut.N00636, Migut.N00642,
Migut.N00643, Migut.N00650, Migut.N00651, Migut.N00660, Migut.N00674, Migut.N00698, Migut.N00699, Migut.N00703, Migut.N00707, Migut.N00712, Migut.N00713, Migut.N00717, Migut.N00729, Migut.N00753, Migut.N00762, Migut.N00763, Migut.N00764, Migut.N00768, Migut.N00771, Migut.N00778, Migut.N00780, Migut.N00781, Migut.N00825, Migut.N00830, Migut.N00877,
Migut.N00879, Migut.N00892, Migut.N00899, Migut.N00907, Migut.N00909, Migut.N00928, Migut.N00938, Migut.N00941, Migut.N00942, Migut.N00957, Migut.N00978, Migut.N00993, Migut.N01000, Migut.N01010, Migut.N01032, Migut.N01068, Migut.N01078, Migut.N01083, Migut.N01085, Migut.N01099, Migut.N01105, Migut.N01121, Migut.N01137, Migut.N01140, Migut.N01145,
Migut.N01146, Migut.N01182, Migut.N01185, Migut.N01187, Migut.N01193, Migut.N01195, Migut.N01196, Migut.N01202, Migut.N01212, Migut.N01213, Migut.N01216, Migut.N01239, Migut.N01241, Migut.N01242, Migut.N01244, Migut.N01246, Migut.N01248, Migut.N01263, Migut.N01287, Migut.N01292, Migut.N01295, Migut.N01308, Migut.N01316, Migut.N01319, Migut.N01320,
Migut.N01323, Migut.N01340, Migut.N01349, Migut.N01351, Migut.N01372, Migut.N01393, Migut.N01395, Migut.N01409, Migut.N01412, Migut.N01417, Migut.N01421, Migut.N01455, Migut.N01466, Migut.N01469, Migut.N01474, Migut.N01488, Migut.N01494, Migut.N01509, Migut.N01511, Migut.N01512, Migut.N01524, Migut.N01532, Migut.N01549, Migut.N01574, Migut.N01588,
Migut.N01596, Migut.N01624, Migut.N01633, Migut.N01640, Migut.N01641, Migut.N01647, Migut.N01658, Migut.N01662, Migut.N01668, Migut.N01687, Migut.N01696, Migut.N01705, Migut.N01719, Migut.N01750, Migut.N01753, Migut.N01768, Migut.N01778, Migut.N01801, Migut.N01803, Migut.N01804, Migut.N01808, Migut.N01823, Migut.N01830, Migut.N01863, Migut.N01865,
Migut.N01890, Migut.N01898, Migut.N01901, Migut.N01909, Migut.N01917, Migut.N01928, Migut.N01929, Migut.N01931, Migut.N01933, Migut.N01934, Migut.N01947, Migut.N01950, Migut.N01978, Migut.N01988, Migut.N01999, Migut.N02000, Migut.N02007, Migut.N02009, Migut.N02040, Migut.N02042, Migut.N02068, Migut.N02080, Migut.N02099, Migut.N02131, Migut.N02146,
Migut.N02147, Migut.N02148, Migut.N02155, Migut.N02161, Migut.N02165, Migut.N02228, Migut.N02233, Migut.N02246, Migut.N02272, Migut.N02286, Migut.N02288, Migut.N02289, Migut.N02310, Migut.N02316, Migut.N02335, Migut.N02340, Migut.N02343, Migut.N02345, Migut.N02356, Migut.N02366, Migut.N02373, Migut.N02386, Migut.N02395, Migut.N02407, Migut.N02410,
Migut.N02414, Migut.N02425, Migut.N02430, Migut.N02431, Migut.N02434, Migut.N02439, Migut.N02443, Migut.N02448, Migut.N02453, Migut.N02466, Migut.N02470, Migut.N02486, Migut.N02488, Migut.N02489, Migut.N02535, Migut.N02536, Migut.N02544, Migut.N02571, Migut.N02573, Migut.N02624, Migut.N02645, Migut.N02646, Migut.N02651, Migut.N02657, Migut.N02680,
Migut.N02681, Migut.N02686, Migut.N02708, Migut.N02709, Migut.N02719, Migut.N02746, Migut.N02747, Migut.N02751, Migut.N02757, Migut.N02758, Migut.N02759, Migut.N02760, Migut.N02762, Migut.N02781, Migut.N02797, Migut.N02808, Migut.N02820, Migut.N02829, Migut.N02830, Migut.N02833, Migut.N02836, Migut.N02840, Migut.N02851, Migut.N02860, Migut.N02862,
Migut.N02874, Migut.N02878, Migut.N02879, Migut.N02893, Migut.N02918, Migut.N02936, Migut.N02940, Migut.N02943, Migut.N02964, Migut.N02973, Migut.N02983, Migut.N02989, Migut.N03002, Migut.N03003, Migut.N03010, Migut.N03011, Migut.N03020, Migut.N03031, Migut.N03038, Migut.N03043, Migut.N03051, Migut.N03052, Migut.N03064, Migut.N03070, Migut.N03071,
Migut.N03083, Migut.N03085, Migut.N03097, Migut.N03099, Migut.N03101, Migut.N03102, Migut.N03116, Migut.N03141, Migut.N03149, Migut.N03181, Migut.N03193, Migut.N03196, Migut.N03204, Migut.N03206, Migut.N03217, Migut.N03229, Migut.N03242, Migut.N03244, Migut.N03247, Migut.N03249, Migut.N03263, Migut.N03278, Migut.N03285, Migut.N03290, Migut.N03314,
Migut.N03316, Migut.N03360, Migut.N03361, Migut.N03367, Migut.O00005, Migut.O00008, Migut.O00019, Migut.O00056, Migut.O00077, Migut.O00078, Migut.O00094, Migut.O00104, Migut.O00119, Migut.O00163, Migut.O00171, Migut.O00198, Migut.O00201, Migut.O00205, Migut.O00218, Migut.O00239, Migut.O00242, Migut.O00243, Migut.O00273, Migut.O00274, Migut.O00286,
Migut.O00287, Migut.O00301, Migut.O00316, Migut.O00322, Migut.O00335, Migut.O00340, Migut.O00344, Migut.O00372, Migut.O00373, Migut.O00388, Migut.O00394, Migut.O00397, Migut.O00399, Migut.O00407, Migut.O00411, Migut.O00414, Migut.O00437, Migut.O00451, Migut.O00467, Migut.O00471, Migut.O00484, Migut.O00490, Migut.O00493, Migut.O00494, Migut.O00510,
Migut.O00519, Migut.O00538, Migut.O00540, Migut.O00541, Migut.O00558, Migut.O00593, Migut.O00611, Migut.O00619, Migut.O00626, Migut.O00627, Migut.O00636, Migut.O00637, Migut.O00639, Migut.O00648, Migut.O00649, Migut.O00654, Migut.O00656, Migut.O00663, Migut.O00667, Migut.O00671, Migut.O00673, Migut.O00675, Migut.O00676, Migut.O00680, Migut.O00690,
Migut.O00692, Migut.O00698, Migut.O00701, Migut.O00710, Migut.O00711, Migut.O00712, Migut.O00716, Migut.O00720, Migut.O00731, Migut.O00744, Migut.O00748, Migut.O00762, Migut.O00770, Migut.O00775, Migut.O00780, Migut.O00787, Migut.O00792, Migut.O00794, Migut.O00805, Migut.O00811, Migut.O00817, Migut.O00823, Migut.O00840, Migut.O00844, Migut.O00868,
Migut.O00878, Migut.O00909, Migut.O00928, Migut.O00930, Migut.O00932, Migut.O00933, Migut.O00934, Migut.O00940, Migut.O00941, Migut.O00956, Migut.O00958, Migut.O00960, Migut.O00963, Migut.O00965, Migut.O00977

Regulon: Migut.C01143 targets
